MapMan bin: Chromatin organisation > post-translational histone modification > histone lysine methylation > histone methylation reader activities > histone H3K36 methylation reader (EML)
Species: Brassica napus
Database: MapMan bin assignment (PLAZA 5.0)
Identifier: 12.3.3.9.2
Parent bin: Chromatin organisation > post-translational histone modification > histone lysine methylation > histone methylation reader activities

Genes assigned to this bin (16):
A02p01650, A03p05760, A03p24810, A03p37460, A04p14840, A04p18890, A05p04590, A10p25170, A10p29600, C01p53180, C02p05860, C03p29580, C03p45470, C04p05320, C09p64080, C09p69980
